Gut microbiome atlas model msp_1648: Pyrimidine metabolism
Organism: Peptoniphilus senegalensis (metagenomic species pangenome msp_1648)
46 reactions.
The model file names no subsystems; reactions are grouped by the subsystem or pathway that their identifiers have in BiGG, VMH, KEGG or MetaCyc, so a group may be only a fragment of its pathway.

1. Cytidine-5'-monophosphate phosphohydrolase, EC 3.1.3.5, 3.1.3.5
   H2O + CMP → Phosphate + H+ + Cytidine  (cytosol)

2. ATP:cytidine 5'-phosphotransferase, EC 2.7.1.48
   ATP + Cytidine → ADP + CMP  (cytosol)

3. UTP:cytidine 5'-phosphotransferase, EC 2.7.1.48
   UTP + Cytidine → UDP + CMP  (cytosol)

4. GTP:cytidine 5'-phosphotransferase, EC 2.7.1.48
   GTP + Cytidine → GDP + CMP  (cytosol)

5. ITP:cytidine 5'-phosphotransferase, EC 2.7.1.48
   ITP + Cytidine → CMP + IDP  (cytosol)

6. Cytidine aminohydrolase, EC 3.5.4.5
   H2O + H+ + Cytidine → NH3 + Uridine  (cytosol)

7. ATP:uridine 5'-phosphotransferase, EC 2.7.1.48
   ATP + Uridine → ADP + UMP  (cytosol)

8. ATP:nucleoside-phosphate phosphotransferase, EC 2.7.4.4, 2.7.4.14, 2.7.4.22, 2.7.4.-
   ATP + UMP ⇌ ADP + UDP  (cytosol)

9. Uridine 5'-monophosphate phosphohydrolase, EC 3.1.3.5, 3.1.3.5
   H2O + UMP → Phosphate + H+ + Uridine  (cytosol)

10. UTP:uridine 5'-phosphotransferase, EC 2.7.1.48
   UTP + Uridine → UDP + UMP  (cytosol)

11. Orotidine-5'-phosphate carboxy-lyase, EC 4.1.1.23
   H+ + Orotidylic acid ⇌ CO2 + UMP  (cytosol)

12. GTP:uridine 5'-phosphotransferase, EC 2.7.1.48
   GTP + Uridine → GDP + UMP  (cytosol)

13. ITP:uridine 5'-phosphotransferase, EC 2.7.1.48
   ITP + Uridine → IDP + UMP  (cytosol)

14. Uridine:orthophosphate ribosyltransferase, EC 2.4.2.2, 2.4.2.3
   Phosphate + H+ + Uridine ⇌ Uracil + Ribose 1-phosphate  (cytosol)

15. UMP:pyrophosphate phosphoribosyltransferase, EC 2.4.2.9
   Uracil + PRPP → PPi + UMP  (cytosol)

16. 5,6-Dihydrouracil:NAD+ oxidoreductase, EC 1.3.1.1
   NADH + H+ + Uracil → NAD + Hydrouracil  (cytosol)

17. Uracil hydro-lyase (adding D-ribose 5-phosphate), EC 4.2.1.70
   Uracil + ribose-5-phosphate → H2O + Pseudouridine 5'-phosphate  (cytosol)

18. deoxyuridine:orthophosphate 2-deoxy-D-ribosyltransferase, EC 2.4.2.1, 2.4.2.4, 2.4.2.23, 2.4.2.2
   Phosphate + H+ + Deoxyuridine ⇌ Uracil + deoxyribose-1-phosphate  (cytosol)

19. Thymidine:orthophosphate deoxyribosyltransferase, EC 2.4.2.4
   Phosphate + H+ + Thymidine ⇌ Thymine + deoxyribose-1-phosphate  (cytosol)

20. 5,6-Dihydrothymine:NAD+ oxidoreductase, EC 1.3.1.1
   NADH + H+ + Thymine → NAD + Dihydrothymine  (cytosol)

21. Cytidine:orthophosphate alpha-D-ribosyltransferase, EC 2.4.2.2
   Phosphate + H+ + Cytidine ⇌ Cytosine + Ribose 1-phosphate  (cytosol)

22. dGTP:uridine 5'-phosphotransferase, EC 2.7.1.48
   dGTP + Uridine → UMP + dGDP  (cytosol)

23. dUTP:uridine 5'-phosphotransferase, EC 2.7.1.48
   Uridine + dUTP → UMP + dUDP  (cytosol)

24. dGTP:cytidine 5'-phosphotransferase, EC 2.7.1.48
   dGTP + Cytidine → CMP + dGDP  (cytosol)

25. dUTP:cytidine 5'-phosphotransferase, EC 2.7.1.48
   dUTP + Cytidine → CMP + dUDP  (cytosol)

26. ATP:CMP phosphotransferase, EC 2.7.4.14
   ATP + CMP ⇌ ADP + CDP  (cytosol)

27. UTP:ammonia ligase(ADP-forming), EC 6.3.4.2
   ATP + NH3 + UTP ⇌ ADP + Phosphate + CTP + 2 H+  (cytosol)

28. UTP:ammonia ligase(ADP-forming), EC 6.3.4.2
   H2O + ATP + L-Glutamine + UTP → ADP + Phosphate + L-Glutamate + CTP + 2 H+  (cytosol)

29. Carbon-dioxide:L-glutamine amido-ligase (ADP-forming,, EC 6.3.5.5
   H2O + 2 ATP + L-Glutamine + H2CO3 → 2 ADP + Phosphate + L-Glutamate + H+ + Carbamoylphosphate  (cytosol)

30. Carbamoyl-phosphate:L-aspartate carbamoyltransferase, EC 2.1.3.2
   L-Aspartate + Carbamoylphosphate → Phosphate + 2 H+ + N-Carbamoyl-L-aspartate  (cytosol)

31. (S)-Dihydroorotate amidohydrolase, EC 3.5.2.3
   H2O + S-Dihydroorotate ⇌ H+ + N-Carbamoyl-L-aspartate  (cytosol)

32. (S)-Dihydroorotate:(acceptor) oxidoreductase, EC 1.3.1.14, 1.3.99.11, 1.3.3.2
   NADH + H+ + Orotate → NAD + S-Dihydroorotate  (cytosol)

33. Orotidine-5'-phosphate:pyrophosphate phosphoribosyltransferase, EC 2.4.2.10
   PRPP + Orotate → PPi + Orotidylic acid  (cytosol)

34. ATP:dTMP phosphotransferase, EC 2.7.4.12, 2.7.4.9
   ATP + dTMP ⇌ ADP + dTDP  (cytosol)

35. Deoxycytidine aminohydrolase, EC 3.5.4.14, 3.5.4.5
   H2O + H+ + Deoxycytidine → NH3 + Deoxyuridine  (cytosol)

36. ATP:deoxyuridine 5'-phosphotransferase, EC 2.7.1.21
   ATP + Deoxyuridine → ADP + dUMP  (cytosol)

37. 5'-nucleotidase (dUMP), EC 3.1.3.5, 3.1.3.5
   H2O + dUMP → Phosphate + H+ + Deoxyuridine  (cytosol)

38. ATP:pseudouridine 5'-phosphotransferase, EC 2.7.1.83
   ATP + Pseudouridine → ADP + Pseudouridine 5'-phosphate  (cytosol)

39. 2',3'-Cyclic UMP 3'-nucleotidohydrolase, EC 3.1.4.16
   H2O + 2',3'-Cyclic UMP → 3'-UMP  (cytosol)

40. Uridine 3'-monophosphate phosphohydrolase, EC 3.1.3.6
   H2O + 3'-UMP → Phosphate + H+ + Uridine  (cytosol)

41. 2',3'-Cyclic CMP 3'-nucleotidohydrolase, EC 3.1.4.16
   H2O + 2',3'-Cyclic CMP → 3'-CMP  (cytosol)

42. Cytidine 3'-phosphate phosphohydrolase, EC 3.1.3.6
   H2O + 3'-CMP → Phosphate + H+ + Cytidine  (cytosol)

43. Ribonucleotide reductase: UTP, EC 1.17.4.2
   UTP + trdrd → H2O + dUTP + trdox  (cytosol)

44. dUTP nucleotidohydrolase, EC 3.6.1.19, 3.6.1.23
   H2O + dUTP → PPi + dUMP  (cytosol)

45. TRDR, EC 1.6.4.5, 1.8.1.9
   NADP + trdrd → NADPH + H+ + trdox  (cytosol)

46. 2'-Deoxyuridine 5'-diphosphate:oxidized-thioredoxin, EC 1.17.4.1
   UDP + trdrd → H2O + dUDP + trdox  (cytosol)